Organism: Bos taurus
EC: 1.1.1.37
Copies in the complex: 2

Reactions catalysed:
Malic acid + NAD <=> Oxalacetic acid + NADH + Hydrogen Ion

Enzyme or complex: Malate dehydrogenase, mitochondrial (MDH2, UniProt Q32LG3)